Organism: Thermoflavifilum thermophilum. Proteins placed by automatic annotation (unreviewed entries).

Member: aldose 1-epimerase (EC 5.1.3.3). Genes: SAMN05660895_0757 (A0A1I7N6V2)
  alpha-D-glucose = beta-D-glucose [RHEA:10264]

Pathway: hexose metabolism (carbohydrate metabolism) in Thermoflavifilum thermophilum.
